Pathway: Nucleotide excision repair - Trichophyton benhamiae
KEGG pathway abe03420
Organism: Trichophyton benhamiae (Eukaryotes > Fungi > Ascomycetes > Eurotiomycetes)
Derived from the reference map by orthology, which does not show that the pathway is active here.
Class: Genetic Information Processing > Replication and repair

Genes:
  ARB_07022: hypothetical protein [K03868; EC 2.3.2.32]
  ARB_03385: hypothetical protein [K10609]
  ARB_07875: hypothetical protein [K10610]
  ARB_01956: DNA repair protein Rad4, putative [K10838]
  ARB_06275: hypothetical protein [K10838]
  ARB_06765: hypothetical protein [K10839]
  ARB_01428: hypothetical protein [K10570]
  ARB_05127: hypothetical protein [K10841]
  ARB_00027: hypothetical protein [K03006; EC 2.7.7.6]
  ARB_06116: hypothetical protein [K03010; EC 2.7.7.6]
  ARB_04830: hypothetical protein [K03011]
  ARB_03624: hypothetical protein [K03012]
  ARB_00066: hypothetical protein [K03013]
  ARB_04609: hypothetical protein [K03014]
  ARB_06553: DNA-directed RNA polymerase complex II subunit Rpb7 [K03015]
  ARB_03020: hypothetical protein [K03016]
  ARB_00903: hypothetical protein [K03008]
  ARB_00952: hypothetical protein [K02202; EC 2.7.11.22, 2.7.11.23]
  ARB_00333: hypothetical protein [K10842]
  ARB_04008: hypothetical protein [K06634]
  ARB_06870: hypothetical protein [K10843; EC 5.6.2.4]
  ARB_00089: hypothetical protein [K10844; EC 5.6.2.3]
  ARB_00378: hypothetical protein [K03141]
  ARB_06903: hypothetical protein [K03142]
  ARB_03075: hypothetical protein [K03143]
  ARB_03925: hypothetical protein [K03144]
  ARB_06202: hypothetical protein [K10846]
  ARB_00864: hypothetical protein [K10847]
  ARB_02596: hypothetical protein [K07466]
  ARB_06322: possible replication factor-a protein [K10739]
  ARB_02030: hypothetical protein [K10848; EC 3.1.-.-]
  ARB_02680: hypothetical protein [K10849]
  POL3 (ARB_03250): Catalytic subunit of DNA polymerase delta [K02327; EC 2.7.7.7]
  ARB_01095: hypothetical protein [K02328]
  ARB_03262: hypothetical protein [K03504]
  ARB_02740: DNA polymerase delta subunit 4, putative [K03505]
  ARB_01174: hypothetical protein [K02324; EC 2.7.7.7]
  ARB_02629: DNA polymerase epsilon subunit B, putative [K02325; EC 2.7.7.7]
  ARB_03173: CBF/NF-Y family transcription factor, putative [K02326; EC 2.7.7.7]
  ARB_06135: hypothetical protein [K04802]
  ARB_04765: hypothetical protein [K10754]
  ARB_00500: replication factor C subunit [K10755]
  ARB_04305: hypothetical protein [K10755]
  ARB_00844: hypothetical protein [K10756]
  ARB_04766: hypothetical protein [K10756]
  ARB_04898: hypothetical protein [K10747; EC 6.5.1.1, 6.5.1.6, 6.5.1.7]
